Organism: Mikania micrantha. Proteins placed by automatic annotation (unreviewed entries).

Sub-pathway: succinate from succinyl-CoA (ligase route)
Step 1 of 1: succinate--CoA ligase (ADP-forming) (EC 6.2.1.5). Genes: E3N88_46180 (A0A5N6L9E7), E3N88_36432 (A0A5N6M482), E3N88_11334 (A0A5N6PDF9)
  succinate + ATP + CoA = succinyl-CoA + ADP + phosphate [RHEA:17661]

Sub-pathway: fumarate from succinate (eukaryal route)
Step 1 of 1: succinate dehydrogenase (EC 1.3.5.1). Genes: E3N88_29992 (A0A5N6MLA8), E3N88_20503 (A0A5N6NIW1), E3N88_19626 (A0A5N6NQE3), E3N88_06969 (A0A5N6PQ68)
  a quinone + succinate = fumarate + a quinol [RHEA:40523]

Pathway: tricarboxylic acid cycle (carbohydrate metabolism) in Mikania micrantha.
